Valine, leucine and isoleucine degradation - Pseudonocardia petroleophila
KEGG pathway ppel00280
Organism: Pseudonocardia petroleophila (Prokaryotes > Bacteria > Actinomycetota > Pseudonocardia)
Derived from the reference map by orthology, which does not show that the pathway is active here.
Class: Metabolism > Amino acid metabolism

Leucine degradation, leucine => acetoacetate + acetyl-CoA (module M00036, complete in this genome)
1. L-Leucine <=> 4-Methyl-2-oxopentanoate. L-Leucine + 2-Oxoglutarate <=> 4-Methyl-2-oxopentanoate + L-Glutamate (R01090, EC 2.6.1.42). Catalysed by branched-chain amino acid aminotransferase: H6H00_17670, H6H00_30210.
2. 4-Methyl-2-oxopentanoate + Enzyme N6-(lipoyl)lysine => [Dihydrolipoyllysine-residue (2-methylpropanoyl)transferase] S-(3-methylbutanoyl)dihydrolipoyllysine. 4-Methyl-2-oxopentanoate + Thiamin diphosphate <=> 3-Methyl-1-hydroxybutyl-ThPP + CO2 (R07601, EC 1.2.4.4). Catalysed by 2-oxoisovalerate dehydrogenase E1 component subunit alpha: H6H00_09685; 2-oxoisovalerate dehydrogenase E1 component subunit beta: H6H00_09680. Then: 3-Methyl-1-hydroxybutyl-ThPP + Enzyme N6-(lipoyl)lysine <=> [Dihydrolipoyllysine-residue (2-methylpropanoyl)transferase] S-(3-methylbutanoyl)dihydrolipoyllysine + Thiamin diphosphate (R07602, EC 1.2.4.4). Catalysed by 2-oxoisovalerate dehydrogenase E1 component subunit alpha: H6H00_09685; 2-oxoisovalerate dehydrogenase E1 component subunit beta: H6H00_09680.
3. [Dihydrolipoyllysine-residue (2-methylpropanoyl)transferase] S-(3-methylbutanoyl)dihydrolipoyllysine => 3-Methylbutanoyl-CoA + Enzyme N6-(dihydrolipoyl)lysine. 3-Methylbutanoyl-CoA + Enzyme N6-(dihydrolipoyl)lysine <=> CoA + [Dihydrolipoyllysine-residue (2-methylpropanoyl)transferase] S-(3-methylbutanoyl)dihydrolipoyllysine (R04097, EC 2.3.1.168). Catalysed by 2-oxoisovalerate dehydrogenase E2 component (dihydrolipoyl transacylase): H6H00_09675.
4. Enzyme N6-(dihydrolipoyl)lysine => Enzyme N6-(lipoyl)lysine. Enzyme N6-(dihydrolipoyl)lysine + NAD+ <=> Enzyme N6-(lipoyl)lysine + NADH + H+ (R07618, EC 1.8.1.4). Catalysed by dihydrolipoyl dehydrogenase: lpdA (H6H00_14460), lpdA (H6H00_17645).
5. From the product of step 3: 3-Methylbutanoyl-CoA => 3-Methylcrotonyl-CoA. 3-Methylbutanoyl-CoA + FAD <=> 3-Methylcrotonyl-CoA + FADH2 (R04095, EC 1.3.8.7). Catalysed by acyl-CoA dehydrogenase: H6H00_29700, H6H00_00310, H6H00_08230, H6H00_11075, H6H00_15845, H6H00_19000, H6H00_19110, H6H00_19290, H6H00_20520, H6H00_21475, H6H00_21925, H6H00_23395, H6H00_19630.
6. 3-Methylcrotonyl-CoA => 3-Methylglutaconyl-CoA. ATP + 3-Methylcrotonyl-CoA + HCO3- <=> ADP + Orthophosphate + 3-Methylglutaconyl-CoA (R04138, EC 6.4.1.4). Catalysed by 3-methylcrotonyl-CoA carboxylase alpha subunit: H6H00_08965; 3-methylcrotonyl-CoA carboxylase beta subunit: H6H00_18080.
7. 3-Methylglutaconyl-CoA <=> (S)-3-Hydroxy-3-methylglutaryl-CoA. (S)-3-Hydroxy-3-methylglutaryl-CoA <=> 3-Methylglutaconyl-CoA + H2O (R02085, EC 4.2.1.18). Catalysed by methylglutaconyl-CoA hydratase: H6H00_16105.
8. (S)-3-Hydroxy-3-methylglutaryl-CoA => Acetoacetate. (S)-3-Hydroxy-3-methylglutaryl-CoA <=> Acetyl-CoA + Acetoacetate (R01360, EC 4.1.3.4). Catalysed by hydroxymethylglutaryl-CoA lyase: H6H00_08200, H6H00_13075.

Propanoyl-CoA metabolism, propanoyl-CoA => succinyl-CoA (module M00741, complete in this genome)
1. Propanoyl-CoA => (S)-Methylmalonyl-CoA. ATP + Propanoyl-CoA + HCO3- <=> ADP + Orthophosphate + (S)-Methylmalonyl-CoA (R01859, EC 6.4.1.3). Catalysed by propionyl-CoA carboxylase alpha subunit: H6H00_18070; acetyl-CoA/propionyl-CoA/long-chain acyl-CoA carboxylase, biotin carboxylase, biotin carboxyl carrier protein: H6H00_12990; propionyl-CoA/long-chain acyl-CoA carboxylase carboxyl transferase subunit: H6H00_13050; acyl-CoA carboxylase epsilon subunit: H6H00_13045.
2. (S)-Methylmalonyl-CoA <=> (R)-Methylmalonyl-CoA. (R)-Methylmalonyl-CoA <=> (S)-Methylmalonyl-CoA (R02765, EC 5.1.99.1). Catalysed by methylmalonyl-CoA/ethylmalonyl-CoA epimerase: mce (H6H00_14125).
3. (R)-Methylmalonyl-CoA <=> Succinyl-CoA (R00833, EC 5.4.99.2). Catalysed by methylmalonyl-CoA mutase: scpA (H6H00_24390), H6H00_24395.

Further reactions
  3-Methyl-2-oxobutanoic acid + Thiamin diphosphate => 2-Methyl-1-hydroxypropyl-ThPP. 3-Methyl-2-oxobutanoic acid + Thiamin diphosphate <=> 2-Methyl-1-hydroxypropyl-ThPP + CO2 (R07599, EC 1.2.4.4). Catalysed by 2-oxoisovalerate dehydrogenase E1 component subunit alpha: H6H00_09685; 2-oxoisovalerate dehydrogenase E1 component subunit beta: H6H00_09680.
  2-Methyl-1-hydroxypropyl-ThPP + Enzyme N6-(lipoyl)lysine <=> [Dihydrolipoyllysine-residue (2-methylpropanoyl)transferase] S-(2-methylpropanoyl)dihydrolipoyllysine + Thiamin diphosphate (R07600, EC 1.2.4.4). Catalysed by 2-oxoisovalerate dehydrogenase E1 component subunit alpha: H6H00_09685; 2-oxoisovalerate dehydrogenase E1 component subunit beta: H6H00_09680.
  (S)-3-Methyl-2-oxopentanoic acid + Thiamin diphosphate => 2-Methyl-1-hydroxybutyl-ThPP. (S)-3-Methyl-2-oxopentanoic acid + Thiamin diphosphate <=> 2-Methyl-1-hydroxybutyl-ThPP + CO2 (R07603, EC 1.2.4.4). Catalysed by 2-oxoisovalerate dehydrogenase E1 component subunit alpha: H6H00_09685; 2-oxoisovalerate dehydrogenase E1 component subunit beta: H6H00_09680.
  Enzyme N6-(lipoyl)lysine + 2-Methyl-1-hydroxybutyl-ThPP => [Dihydrolipoyllysine-residue (2-methylpropanoyl)transferase] S-(2-methylbutanoyl)dihydrolipoyllysine + Thiamin diphosphate. 2-Methyl-1-hydroxybutyl-ThPP + Enzyme N6-(lipoyl)lysine <=> [Dihydrolipoyllysine-residue (2-methylpropanoyl)transferase] S-(2-methylbutanoyl)dihydrolipoyllysine + Thiamin diphosphate (R07604, EC 1.2.4.4). Catalysed by 2-oxoisovalerate dehydrogenase E1 component subunit alpha: H6H00_09685; 2-oxoisovalerate dehydrogenase E1 component subunit beta: H6H00_09680.
  [Dihydrolipoyllysine-residue (2-methylpropanoyl)transferase] S-(2-methylbutanoyl)dihydrolipoyllysine => (S)-2-Methylbutanoyl-CoA + Enzyme N6-(dihydrolipoyl)lysine. (S)-2-Methylbutanoyl-CoA + Enzyme N6-(dihydrolipoyl)lysine <=> CoA + [Dihydrolipoyllysine-residue (2-methylpropanoyl)transferase] S-(2-methylbutanoyl)dihydrolipoyllysine (R03174, EC 2.3.1.168). Catalysed by 2-oxoisovalerate dehydrogenase E2 component (dihydrolipoyl transacylase): H6H00_09675.
  (S)-2-Methylbutanoyl-CoA => 2-Methylbut-2-enoyl-CoA. (S)-2-Methylbutanoyl-CoA + Acceptor <=> 2-Methylbut-2-enoyl-CoA + Reduced acceptor (R03172, EC 1.3.8.5, 1.3.8.7). Catalysed by acyl-CoA dehydrogenase: H6H00_29700, H6H00_00310, H6H00_08230, H6H00_11075, H6H00_15845, H6H00_19000, H6H00_19110, H6H00_19290, H6H00_20520, H6H00_21475, H6H00_21925, H6H00_23395, H6H00_19630; short-chain 2-methylacyl-CoA dehydrogenase: H6H00_08960.
  2-Methylbut-2-enoyl-CoA => (2S,3S)-3-Hydroxy-2-methylbutanoyl-CoA. (2S,3S)-3-Hydroxy-2-methylbutanoyl-CoA <=> 2-Methylbut-2-enoyl-CoA + H2O (R04204, EC 4.2.1.17). Catalysed by enoyl-CoA hydratase: H6H00_11735, H6H00_14235, H6H00_20220, H6H00_19090; 3-hydroxyacyl-CoA dehydrogenase / enoyl-CoA hydratase / 3-hydroxybutyryl-CoA epimerase: H6H00_05035.
  (2S,3S)-3-Hydroxy-2-methylbutanoyl-CoA <=> 2-Methylacetoacetyl-CoA. (2S,3S)-3-Hydroxy-2-methylbutanoyl-CoA + NAD+ <=> 2-Methylacetoacetyl-CoA + NADH + H+ (R04203, EC 1.1.1.35). Catalysed by 3-hydroxyacyl-CoA dehydrogenase / enoyl-CoA hydratase / 3-hydroxybutyryl-CoA epimerase: H6H00_05035.
  2-Methylacetoacetyl-CoA => Propanoyl-CoA + Acetyl-CoA. Propanoyl-CoA + Acetyl-CoA <=> CoA + 2-Methylacetoacetyl-CoA (R00927, EC 2.3.1.16). Catalysed by acetyl-CoA acyltransferase: H6H00_30690, H6H00_01960, H6H00_18875, H6H00_19560.
  Acetyl-CoA <=> Acetoacetyl-CoA. 2 Acetyl-CoA <=> CoA + Acetoacetyl-CoA (R00238, EC 2.3.1.16, 2.3.1.9). Catalysed by acetyl-CoA C-acetyltransferase: H6H00_00315, H6H00_00855, H6H00_04085, H6H00_05040, H6H00_07405, H6H00_08905, H6H00_14130, H6H00_19230, H6H00_20430, H6H00_19575; acetyl-CoA acyltransferase: H6H00_30690, H6H00_01960, H6H00_18875, H6H00_19560.
  [Dihydrolipoyllysine-residue (2-methylpropanoyl)transferase] S-(2-methylpropanoyl)dihydrolipoyllysine => 2-Methylpropanoyl-CoA + Enzyme N6-(dihydrolipoyl)lysine. 2-Methylpropanoyl-CoA + Enzyme N6-(dihydrolipoyl)lysine <=> CoA + [Dihydrolipoyllysine-residue (2-methylpropanoyl)transferase] S-(2-methylpropanoyl)dihydrolipoyllysine (R02662, EC 2.3.1.168). Catalysed by 2-oxoisovalerate dehydrogenase E2 component (dihydrolipoyl transacylase): H6H00_09675.
  2-Methylpropanoyl-CoA => 2-Methylprop-2-enoyl-CoA. 2-Methylpropanoyl-CoA + Acceptor <=> 2-Methylprop-2-enoyl-CoA + Reduced acceptor (R02661, EC 1.3.8.5, 1.3.8.7). Catalysed by acyl-CoA dehydrogenase: H6H00_29700, H6H00_00310, H6H00_08230, H6H00_11075, H6H00_15845, H6H00_19000, H6H00_19110, H6H00_19290, H6H00_20520, H6H00_21475, H6H00_21925, H6H00_23395, H6H00_19630; short-chain 2-methylacyl-CoA dehydrogenase: H6H00_08960.
  2-Methylprop-2-enoyl-CoA => (S)-3-Hydroxyisobutyryl-CoA. 2-Methylprop-2-enoyl-CoA + H2O <=> (S)-3-Hydroxyisobutyryl-CoA (R04224, EC 4.2.1.17). Catalysed by enoyl-CoA hydratase: H6H00_11735, H6H00_14235, H6H00_20220, H6H00_19090; 3-hydroxyacyl-CoA dehydrogenase / enoyl-CoA hydratase / 3-hydroxybutyryl-CoA epimerase: H6H00_05035.
  (S)-3-Hydroxyisobutyrate <=> (S)-Methylmalonate semialdehyde. (S)-3-Hydroxyisobutyrate + NAD+ <=> (S)-Methylmalonate semialdehyde + NADH + H+ (R05066, EC 1.1.1.31). Catalysed by 3-hydroxyisobutyrate dehydrogenase: H6H00_04560.
  (S)-Methylmalonate semialdehyde => Methylmalonate. (S)-Methylmalonate semialdehyde + NAD+ + H2O <=> Methylmalonate + NADH + H+ (R03869, EC 1.2.1.3). Catalysed by aldehyde dehydrogenase (NAD+): H6H00_29260, H6H00_29470, H6H00_00680, H6H00_12865, H6H00_15225, H6H00_18350, H6H00_19275.
  Methylmalonate => (R)-Methylmalonyl-CoA. Methylmalonate + CoA + ATP <=> (R)-Methylmalonyl-CoA + AMP + Diphosphate (R03383, EC 6.2.1.-). Catalysed by malonyl-CoA/methylmalonyl-CoA synthetase: H6H00_00275.
  3-Methylcrotonyl-CoA <=> 3-Hydroxyisovaleryl-CoA. 3-Hydroxyisovaleryl-CoA <=> 3-Methylcrotonyl-CoA + H2O (R04137, EC 4.2.1.17). Catalysed by enoyl-CoA hydratase: H6H00_11735, H6H00_14235, H6H00_20220, H6H00_19090; 3-hydroxyacyl-CoA dehydrogenase / enoyl-CoA hydratase / 3-hydroxybutyryl-CoA epimerase: H6H00_05035.
  Acetoacetate <=> Acetoacetyl-CoA. Succinyl-CoA + Acetoacetate <=> Succinate + Acetoacetyl-CoA (R00410, EC 2.8.3.5). Catalysed by 3-oxoacid CoA-transferase subunit B: H6H00_20425.
  Acetoacetate => Acetoacetyl-CoA. ATP + Acetoacetate + CoA <=> AMP + Diphosphate + Acetoacetyl-CoA (R01357, EC 6.2.1.16). Catalysed by acetoacetyl-CoA synthetase: H6H00_00730, H6H00_01690, H6H00_07300.
  L-Valine <=> 3-Methyl-2-oxobutanoic acid. L-Valine + 2-Oxoglutarate <=> 3-Methyl-2-oxobutanoic acid + L-Glutamate (R01214, EC 2.6.1.42). Catalysed by branched-chain amino acid aminotransferase: H6H00_17670, H6H00_30210.
  2-Methyl-3-oxopropanoate => Propanoyl-CoA. 2-Methyl-3-oxopropanoate + CoA + NAD+ <=> Propanoyl-CoA + CO2 + NADH + H+ (R00922, EC 1.2.1.27). Catalysed by malonate-semialdehyde dehydrogenase (acetylating) / methylmalonate-semialdehyde dehydrogenase: H6H00_24145.
  L-Isoleucine <=> (S)-3-Methyl-2-oxopentanoic acid. L-Isoleucine + 2-Oxoglutarate <=> (S)-3-Methyl-2-oxopentanoic acid + L-Glutamate (R02199, EC 2.6.1.42). Catalysed by branched-chain amino acid aminotransferase: H6H00_17670, H6H00_30210.

Modules complete in this genome
  Leucine degradation, leucine => acetoacetate + acetyl-CoA (M00036)
  Propanoyl-CoA metabolism, propanoyl-CoA => succinyl-CoA (M00741)
